Glutamate metabolism in Streptococcus downei F0415
Subsystem of AGORA2 Streptococcus downei F0415, a genome-scale metabolic model of Streptococcus downei F0415, version 2.01. It holds 3 reactions and 3 genes.

1. glutamate racemase, EC 5.1.1.3
   D-Glutamate ⇌ L-glutamate  (cytosol)
   Genes: Streptococcus_downei_F0415__.RAST.CDS.1961

2. Glutamine Synthetase, EC 6.3.1.2
   ATP + L-glutamate + Ammonium → ADP + L-glutamine + H+ + phosphate  (cytosol)
   Genes: Streptococcus_downei_F0415__.RAST.CDS.903

3. glutamate dehydrogenase (NADP), EC 1.4.1.4
   L-glutamate + H2O + NADP+ ⇌ 2-Oxoglutarate + H+ + NADPH + Ammonium  (cytosol)
   Genes: Streptococcus_downei_F0415__.RAST.CDS.1448